Organism: Streptomyces bingchenggensis BCW-1. Proteins placed by automatic annotation (unreviewed entries).

Sub-pathway: 5-phospho-alpha-D-ribose 1-diphosphate from D-ribose 5-phosphate (route I)
Step 1 of 1: ribose-phosphate diphosphokinase (EC 2.7.6.1). Genes: prsA (SBI_04347, D7BTM8)
  D-ribose 5-phosphate + ATP = 5-phospho-alpha-D-ribose 1-diphosphate + AMP + H(+) [RHEA:15609]

Pathway: 5-phospho-alpha-D-ribose 1-diphosphate biosynthesis (metabolic intermediate biosynthesis) in Streptomyces bingchenggensis BCW-1.
